Organism: Actinidia chinensis
Source: MapMan bin assignment (PLAZA 5.0)

Genes assigned to this bin (6):
Actinidia03603, Actinidia05242, Actinidia08602, Actinidia10550, Actinidia27425, Actinidia34173

MapMan bin: Solute transport > channels > anion channel (SLAC)
Identifier: 24.3.10
Parent bin: Solute transport > channels
